MapMan bin: RNA processing > organelle machinery > RNA modification > C-to-U RNA editing > PPR-type RNA editing factor activities > RNA editing factor (MEF8-group)
Species: Acer truncatum
Database: MapMan bin assignment (PLAZA 5.0)
Identifier: 16.11.3.3.4.6
Parent bin: RNA processing > organelle machinery > RNA modification > C-to-U RNA editing > PPR-type RNA editing factor activities

Genes assigned to this bin (2):
- Atru.chr1.3252
- Atru.chr2.3912
